PpGpp biosynthesis in Psychrobacillus lasiicapitis

Class: Purine metabolism. Proteins placed by automatic annotation (unreviewed entries).

Sub-pathway: ppGpp from GTP
Step 1 of 2: GTP diphosphokinase (EC 2.7.6.5). Genes: FG382_09175 (A0A544T8H9)
  GTP + ATP = guanosine 3'-diphosphate 5'-triphosphate + AMP [RHEA:22088]

Not placed at a step:
Other members. Genes: FG382_18215 (A0A544SYK8), FG382_03585 (A0A544TEB0), FG382_00160 (A0A544TGP4)
